# Methane metabolism - Sphingomonas morindae
KEGG pathway smor00680
Organism: Sphingomonas morindae (Prokaryotes > Bacteria > Alphaproteobacteria > Sphingomonas)
Projected from a reference pathway through KEGG orthologs, so not all of it need apply to this organism.
Only part of this genome's gene assignments is listed here.
Class: Metabolism > Energy metabolism

Serine biosynthesis, glycerate-3P => serine (module M00020, complete in this genome)
(1) 3-Phospho-D-glycerate => 3-Phosphonooxypyruvate. 3-Phospho-D-glycerate + NAD+ <=> 3-Phosphonooxypyruvate + NADH + H+ (R01513, EC 1.1.1.95). Catalysed by D-3-phosphoglycerate dehydrogenase / 2-oxoglutarate reductase: serA (LHA26_05960).
(2) 3-Phosphonooxypyruvate => O-Phospho-L-serine. O-Phospho-L-serine + 2-Oxoglutarate <=> 3-Phosphonooxypyruvate + L-Glutamate (R04173, EC 2.6.1.52). Catalysed by phosphoserine aminotransferase: LHA26_05965.
(3) O-Phospho-L-serine => L-Serine. O-Phospho-L-serine + H2O <=> L-Serine + Orthophosphate (R00582, EC 3.1.3.3). Catalysed by phosphoserine phosphatase: serB (LHA26_12300).

Further reactions
  Glycine => L-Serine. 5,10-Methylenetetrahydrofolate + Glycine + H2O <=> Tetrahydrofolate + L-Serine (R00945, EC 2.1.2.1). Catalysed by glycine hydroxymethyltransferase: LHA26_13525.
  2-Phospho-D-glycerate <=> Phosphoenolpyruvate. 2-Phospho-D-glycerate <=> Phosphoenolpyruvate + H2O (R00658, EC 4.2.1.11). Catalysed by enolase 1/2/3: eno (LHA26_00695).
  Phosphoenolpyruvate => Oxaloacetate. Orthophosphate + Oxaloacetate <=> H2O + Phosphoenolpyruvate + CO2 (R00345, EC 4.1.1.31). Catalysed by phosphoenolpyruvate carboxylase: ppc (LHA26_06980).
  Oxaloacetate => (S)-Malate. (S)-Malate + NAD+ <=> Oxaloacetate + NADH + H+ (R00342, EC 1.1.1.37). Catalysed by malate dehydrogenase: mdh (LHA26_03785).
  Acetate <=> Acetyl phosphate. ATP + Acetate <=> ADP + Acetyl phosphate (R00315, EC 2.7.2.1). Catalysed by acetate kinase: LHA26_18690.
  Acetate <=> Acetyl-CoA. ATP + Acetate + CoA <=> AMP + Diphosphate + Acetyl-CoA (R00235, EC 6.2.1.1). Catalysed by acetyl-CoA synthetase: acs (LHA26_03870).
  (2R)-3-Sulfolactate => 3-Sulfopyruvate. (2R)-3-Sulfolactate + NAD+ <=> 3-Sulfopyruvate + NADH + H+ (R07136, EC 1.1.1.37). Catalysed by malate dehydrogenase: mdh.
  Glycerone phosphate <=> D-Fructose 1,6-bisphosphate. D-Fructose 1,6-bisphosphate <=> Glycerone phosphate + D-Glyceraldehyde 3-phosphate (R01068, EC 4.1.2.13). Catalysed by fructose-bisphosphate aldolase, class I: LHA26_02675.
  D-Fructose 1,6-bisphosphate => D-Fructose 6-phosphate. D-Fructose 1,6-bisphosphate + H2O <=> D-Fructose 6-phosphate + Orthophosphate (R00762, EC 3.1.3.11). Catalysed by fructose-1,6-bisphosphatase I: LHA26_18745.
  L-Serine => 5,10-Methylenetetrahydromethanopterin. L-Serine + 5,6,7,8-Tetrahydromethanopterin <=> 5,10-Methylenetetrahydromethanopterin + Glycine + H2O (R09099, EC 2.1.2.1). Catalysed by glycine hydroxymethyltransferase: LHA26_13525.
  2-Phospho-D-glycerate <=> 3-Phospho-D-glycerate (R01518, EC 5.4.2.11). Catalysed by 2,3-bisphosphoglycerate-dependent phosphoglycerate mutase: gpmA (LHA26_02210).
  S-(Hydroxymethyl)glutathione => S-Formylglutathione. S-(Hydroxymethyl)glutathione + NAD+ <=> S-Formylglutathione + NADH + H+ (R06983, EC 1.1.1.284). Catalysed by S-(hydroxymethyl)glutathione dehydrogenase / alcohol dehydrogenase: LHA26_05825.
  S-Formylglutathione => Formate. S-Formylglutathione + H2O <=> Formate + Glutathione (R00527, EC 3.1.2.12). Catalysed by S-formylglutathione hydrolase: fghA (LHA26_05835).

Modules complete in this genome
  Serine biosynthesis, glycerate-3P => serine (M00020)
